Fatty acid biosynthesis in Butyrivibrio proteoclasticus B316

Class: Lipid metabolism. Proteins placed by automatic annotation (unreviewed entries).

Member: 3-oxoacyl-[acyl-carrier-protein] reductase (EC 1.1.1.100). Genes: fabG1 (bpr_I1267, E0S2N8)
  a (3R)-hydroxyacyl-[ACP] + NADP(+) = a 3-oxoacyl-[ACP] + NADPH + H(+) [RHEA:17397]
Member: beta-ketoacyl-[acyl-carrier-protein] synthase I (EC 2.3.1.41); beta-ketoacyl-[acyl-carrier-protein] synthase II (EC 2.3.1.179). Genes: fabF (bpr_I1268, E0S2N9)
  a fatty acyl-[ACP] + malonyl-[ACP] + H(+) = a 3-oxoacyl-[ACP] + holo-[ACP] + CO2 [RHEA:22836]
  (9Z)-hexadecenoyl-[ACP] + malonyl-[ACP] + H(+) = 3-oxo-(11Z)-octadecenoyl-[ACP] + holo-[ACP] + CO2 [RHEA:55040]
Other members. Genes: acpP (bpr_I1575, E0RV42)
